A KEGG organism pathway
Organism: Amycolatopsis keratiniphila (Prokaryotes > Bacteria > Actinomycetota > Amycolatopsis)
Projected from a reference pathway through KEGG orthologs, so not all of it need apply to this organism.

[Reactions]
  Propanoyl-CoA <=> Propenoyl-CoA. Propanoyl-CoA + Oxygen <=> Propenoyl-CoA + Hydrogen peroxide (R12356, EC 1.3.3.6). Catalysed by acyl-CoA oxidase: AORI_6907.
  Propenoyl-CoA <=> 3-Hydroxypropionyl-CoA. 3-Hydroxypropionyl-CoA <=> Propenoyl-CoA + H2O (R03045, EC 4.2.1.17). Catalysed by enoyl-CoA hydratase: paaG (AORI_0548), paaG (AORI_6319); 3-hydroxyacyl-CoA dehydrogenase / enoyl-CoA hydratase / 3-hydroxybutyryl-CoA epimerase: fadJ (AORI_6726).
  3-Oxopropanoate => Acetyl-CoA. 3-Oxopropanoate + CoA + NAD+ <=> Acetyl-CoA + CO2 + NADH + H+ (R00705, EC 1.2.1.18, 1.2.1.27). Catalysed by malonate-semialdehyde dehydrogenase (acetylating) / methylmalonate-semialdehyde dehydrogenase: mmsA (AORI_2070), mmsA (AORI_5194).
  3-Oxopropanoate => Acetyl-CoA. 3-Oxopropanoate + CoA + NADP+ <=> Acetyl-CoA + CO2 + NADPH + H+ (R00706, EC 1.2.1.18). Catalysed by malonate-semialdehyde dehydrogenase (acetylating) / methylmalonate-semialdehyde dehydrogenase: mmsA.
  beta-Alanine <=> 3-Oxopropanoate. beta-Alanine + 2-Oxoglutarate <=> 3-Oxopropanoate + L-Glutamate (R00908, EC 2.6.1.19). Catalysed by 4-aminobutyrate aminotransferase: puuE (AORI_0189), puuE (AORI_6711); 4-aminobutyrate aminotransferase / (S)-3-amino-2-methylpropionate transaminase / 5-aminovalerate transaminase: gabT (AORI_1194).
  beta-Alanine => Pantothenate. ATP + (R)-Pantoate + beta-Alanine <=> AMP + Diphosphate + Pantothenate (R02473, EC 6.3.2.1). Catalysed by pantoate--beta-alanine ligase: panC (AORI_7507).
  L-Aspartate => beta-Alanine. L-Aspartate <=> beta-Alanine + CO2 (R00489, EC 4.1.1.11, 4.1.1.15). Catalysed by aspartate 1-decarboxylase: panD (AORI_7506); glutamate decarboxylase: gadB (AORI_7642).
  5,6-Dihydrouracil <=> 3-Ureidopropionate. 5,6-Dihydrouracil + H2O <=> 3-Ureidopropionate (R02269, EC 3.5.2.2). Catalysed by dihydropyrimidinase: AORI_2062.
  3-Ureidopropionate <=> beta-Alanine. 3-Ureidopropionate + H2O <=> beta-Alanine + CO2 + Ammonia (R00905, EC 3.5.1.6). Catalysed by beta-ureidopropionase: aguB (AORI_2063); beta-ureidopropionase / N-carbamoyl-L-amino-acid hydrolase: AORI_1264.
  3-Aminopropanal => beta-Alanine. 3-Aminopropanal + NAD+ + H2O <=> beta-Alanine + NADH + H+ (R00904, EC 1.2.1.3). Catalysed by aldehyde dehydrogenase (NAD+): AORI_0884, betB (AORI_4056), AORI_4136.
  4-Aminobutyraldehyde => 4-Aminobutanoate. 4-Aminobutyraldehyde + NAD+ + H2O <=> 4-Aminobutanoate + NADH + H+ (R02549, EC 1.2.1.3). Catalysed by aldehyde dehydrogenase (NAD+): AORI_0884, betB, AORI_4136.
  1,3-Diaminopropane => 3-Aminopropanal. 1,3-Diaminopropane + Oxygen + H2O <=> 3-Aminopropanal + Ammonia + Hydrogen peroxide (R03139, EC 1.4.3.21). Catalysed by primary-amine oxidase: tynA (AORI_3584).

[Compounds on the reference map, across all species]
Acetyl-CoA; L-Aspartate; Malonyl-CoA; beta-Alanine; Propanoyl-CoA; Uracil; L-Histidine; 3-Oxopropanoate; Spermidine; 4-Aminobutanoate; Malonate; Carnosine; 5,6-Dihydrouracil; 4-Aminobutyraldehyde; Spermine; Propynoate; Pantothenate; Propenoyl-CoA; 1,3-Diaminopropane; 3-Hydroxypropanoate; N-Acetyl-beta-alanine; beta-Alanyl-N(pi)-methyl-L-histidine; beta-Alanyl-CoA; 3-Ureidopropionate; D-4'-Phosphopantothenate; Quinolinate; beta-Alanyl-L-arginine; beta-Alanyl-L-lysine; 3-Aminopropanal; 3-Hydroxypropionyl-CoA; beta-Nitropropanoate; 3-Aminopropiononitrile

The pathway described above: beta-Alanine metabolism - Amycolatopsis keratiniphila
KEGG pathway aoi00410
Class: Metabolism > Metabolism of other amino acids

[Related pathways]
  Fatty acid biosynthesis; Pyrimidine metabolism; Alanine, aspartate and glutamate metabolism; Arginine and proline metabolism; Cyanoamino acid metabolism; Propanoate metabolism; Pantothenate and CoA biosynthesis
